# Solute transport > primary active transport > V-type ATPase complex > peripheral V1 subcomplex

Organism: Solanum lycopersicum
Source: MapMan bin assignment (MapMan store resource 539)

Solute transport > primary active transport > V-type ATPase complex > peripheral V1 subcomplex > subunit A (2):
LOC543861, LOC543862

Solute transport > primary active transport > V-type ATPase complex > peripheral V1 subcomplex > subunit B (2):
- LOC101244132 (V-type ATP synthase beta chain)
- LOC101245703 (V-type proton ATPase subunit B 2)

Solute transport > primary active transport > V-type ATPase complex > peripheral V1 subcomplex > subunit C (1):
LOC101251661

Solute transport > primary active transport > V-type ATPase complex > peripheral V1 subcomplex > subunit D (1):
Solyc01g073690

Solute transport > primary active transport > V-type ATPase complex > peripheral V1 subcomplex > subunit E (4):
LOC101244849, LOC101265947, LOC543663, Solyc09g048990

Solute transport > primary active transport > V-type ATPase complex > peripheral V1 subcomplex > subunit F (1):
LOC101264086

Solute transport > primary active transport > V-type ATPase complex > peripheral V1 subcomplex > subunit G (3):
- LOC101247101 (V-type proton ATPase subunit G 1-like)
- LOC101254490 (V-type proton ATPase subunit G 2)
- LOC101258944 (V-type proton ATPase subunit G 1)

Solute transport > primary active transport > V-type ATPase complex > peripheral V1 subcomplex > subunit H (2):
LOC101250816, LOC101264594

Identifier: 24.1.1.2
Parent bin: Solute transport > primary active transport > V-type ATPase complex
Child terms with annotated genes: Solute transport > primary active transport > V-type ATPase complex > peripheral V1 subcomplex > subunit A (2); Solute transport > primary active transport > V-type ATPase complex > peripheral V1 subcomplex > subunit B (2); Solute transport > primary active transport > V-type ATPase complex > peripheral V1 subcomplex > subunit C (1); Solute transport > primary active transport > V-type ATPase complex > peripheral V1 subcomplex > subunit D (1); Solute transport > primary active transport > V-type ATPase complex > peripheral V1 subcomplex > subunit E (4); Solute transport > primary active transport > V-type ATPase complex > peripheral V1 subcomplex > subunit F (1); Solute transport > primary active transport > V-type ATPase complex > peripheral V1 subcomplex > subunit G (3); Solute transport > primary active transport > V-type ATPase complex > peripheral V1 subcomplex > subunit H (2)
